One subsystem of EMBL GEMs Leucobacter celer subsp astrifaciens CBX151, a genome-scale metabolic model of Leucobacter celer subsp astrifaciens CBX151: 17 reactions and 14 genes.
The model file names no subsystems; reactions are grouped by the subsystem or pathway that their identifiers have in BiGG, VMH, KEGG or MetaCyc, so a group may be only a fragment of its pathway.

1. Homoserine O trans acetylase, EC 2.3.1.31
   Acetyl-CoA + L-Homoserine <-> CoA + O Acetyl L homoserine  (cytosol)
   Genes: WP_053382499.1 or WP_053385349.1

2. O acetylhomoserine  thiol  lyase, EC 2.5.1.49
   Hydrogen sulfide + O Acetyl L homoserine -> Acetate + H+ + L-Homocysteine  (cytosol)
   Genes: WP_053385349.1

3. Adenosylhomocysteinase, EC 3.3.1.1
   S-Adenosyl-L-homocysteine + H2O <-> Adenosine + L-Homocysteine  (cytosol)
   Genes: WP_053383485.1

4. Homocysteine S-methyltransferase, EC 2.1.1.10
   S-Adenosyl-L-methionine + L-Homocysteine -> S-Adenosyl-L-homocysteine + H+ + L-Methionine  (cytosol)
   Genes: WP_053382951.1

5. Cytosine 5 methyltransferase, EC 2.1.1.37
   S-Adenosyl-L-methionine + Cytosine <-> S-Adenosyl-L-homocysteine + H+ + 5-Methylcytosine  (cytosol)
   Genes: WP_075200807.1

6. Methionine adenosyltransferase, EC 2.5.1.6
   ATP + H2O + L-Methionine -> S-Adenosyl-L-methionine + Phosphate + Diphosphate  (cytosol)
   Genes: WP_053383744.1

7. Methionine g lyase, EC 4.4.1.11
   H2O + L-Methionine -> 2-Oxobutanoate + Ammonium + Methanethiol  (cytosol)
   Genes: WP_053383475.1

8. Methionine oxidation (spontaneous)
   Hydrogen peroxide + L-Methionine -> H2O + L-Methionine Sulfoxide  (cytosol)
   Genes: none (spontaneous)

9. L-methionine-S-oxide reductase, EC 1.8.4.14
   L-Methionine Sulfoxide + Reduced thioredoxin -> H2O + L-Methionine + Oxidized thioredoxin  (cytosol)
   Genes: WP_053384114.1 or (WP_053383430.1 and WP_053384114.1)

10. Methionine oxidation 2 (spontaneous)
   Hydrogen peroxide + L-Methionine -> H2O + L-methionine-R-sulfoxide  (cytosol)
   Genes: none (spontaneous)

11. L-methionine-R-sulfoxide reductase, EC 1.8.4.14
   L-methionine-R-sulfoxide + Reduced thioredoxin -> H2O + L-Methionine + Oxidized thioredoxin  (cytosol)
   Genes: WP_053384114.1 or WP_053385346.1

12. Homoserine O-succinyltransferase, EC 2.3.1.46
   L-Homoserine + Succinyl-CoA -> CoA + O-Succinyl-L-homoserine  (cytosol)

13. O-succinylhomoserine lyase (L-cysteine), EC 2.5.1.48
   L-Cysteine + O-Succinyl-L-homoserine -> L-Cystathionine + H+ + Succinate  (cytosol)
   Genes: WP_053383475.1 or WP_053385349.1

14. Cystathionine g lyase, EC 4.4.1.1
   L-Cystathionine + H2O -> 2-Oxobutanoate + L-Cysteine + Ammonium  (cytosol)
   Genes: WP_053383475.1

15. Cystathionine b-lyase, EC 4.4.1.8
   L-Cystathionine + H2O -> L-Homocysteine + Ammonium + Pyruvate  (cytosol)
   Genes: WP_053382500.1 or WP_053382844.1 or WP_053384060.1 or WP_083451661.1

16. O-succinylhomoserine lyase (H2S), EC 2.5.1.48
   Hydrogen sulfide + O-Succinyl-L-homoserine -> H+ + L-Homocysteine + Succinate  (cytosol)
   Genes: WP_053383475.1 or WP_053385349.1

17. O succinylhomoserine lyase  elimination   reversible, EC 4.2.99.9
   H2O + O-Succinyl-L-homoserine -> 2-Oxobutanoate + H+ + Ammonium + Succinate  (cytosol)
   Genes: WP_053383475.1

Genes: WP_053383485.1, WP_053385349.1, WP_053383475.1, WP_053382500.1, WP_053382844.1, WP_053384060.1, WP_083451661.1, WP_075200807.1, WP_053382951.1, WP_053382499.1, WP_053383744.1, WP_053384114.1, WP_053383430.1, WP_053385346.1

Subsystem: Methionine Metabolism